# Aminoacyl-tRNA biosynthesis - Lysinibacter sp. HNR
KEGG pathway lyh00970
Organism: Lysinibacter sp. HNR (Prokaryotes > Bacteria > Actinomycetota > Lysinibacter)
Genes are placed on KEGG's reference pathway by orthology. The organism may not use every step.
Only part of this genome's gene assignments is listed here.
Class: Genetic Information Processing > Translation

[Reactions]
L-Tyrosine => L-Tyrosyl-tRNA(Tyr). ATP + L-Tyrosine + tRNA(Tyr) <=> AMP + Diphosphate + L-Tyrosyl-tRNA(Tyr) (R02918, EC 6.1.1.1). Catalysed by tyrosyl-tRNA synthetase: tyrS (FrondiHNR_03220).
L-Alanine => L-Alanyl-tRNA. ATP + L-Alanine + tRNA(Ala) <=> AMP + Diphosphate + L-Alanyl-tRNA (R03038, EC 6.1.1.7). Catalysed by alanyl-tRNA synthetase: alaS (FrondiHNR_07325).
L-Arginine => L-Arginyl-tRNA(Arg). ATP + L-Arginine + tRNA(Arg) <=> AMP + Diphosphate + L-Arginyl-tRNA(Arg) (R03646, EC 6.1.1.19). Catalysed by arginyl-tRNA synthetase: argS (FrondiHNR_10430).
L-Asparaginyl-tRNA(Asn) => L-Aspartyl-tRNA(Asn). L-Asparaginyl-tRNA(Asn) + L-Glutamate + Orthophosphate + ADP <=> L-Aspartyl-tRNA(Asn) + L-Glutamine + ATP + H2O (R04212, EC 6.3.5.6). Catalysed by aspartyl-tRNA(Asn)/glutamyl-tRNA(Gln) amidotransferase subunit A: gatA (FrondiHNR_05900), FrondiHNR_07070; aspartyl-tRNA(Asn)/glutamyl-tRNA(Gln) amidotransferase subunit B: gatB (FrondiHNR_05905); aspartyl-tRNA(Asn)/glutamyl-tRNA(Gln) amidotransferase subunit C: gatC (FrondiHNR_05895).
L-Cysteine => L-Cysteinyl-tRNA(Cys). ATP + L-Cysteine + tRNA(Cys) <=> AMP + Diphosphate + L-Cysteinyl-tRNA(Cys) (R03650, EC 6.1.1.16). Catalysed by cysteinyl-tRNA synthetase: cysS (FrondiHNR_04210).
Glutaminyl-tRNA => L-Glutamyl-tRNA(Gln). Glutaminyl-tRNA + L-Glutamate + Orthophosphate + ADP <=> L-Glutamyl-tRNA(Gln) + L-Glutamine + ATP + H2O (R03905, EC 6.3.5.7). Catalysed by aspartyl-tRNA(Asn)/glutamyl-tRNA(Gln) amidotransferase subunit A: gatA, FrondiHNR_07070; aspartyl-tRNA(Asn)/glutamyl-tRNA(Gln) amidotransferase subunit B: gatB; aspartyl-tRNA(Asn)/glutamyl-tRNA(Gln) amidotransferase subunit C: gatC.
Glycine => Glycyl-tRNA(Gly). ATP + Glycine + tRNA(Gly) <=> AMP + Diphosphate + Glycyl-tRNA(Gly) (R03654, EC 6.1.1.14). Catalysed by glycyl-tRNA synthetase: FrondiHNR_01650.
L-Histidine => L-Histidyl-tRNA(His). ATP + L-Histidine + tRNA(His) <=> AMP + Diphosphate + L-Histidyl-tRNA(His) (R03655, EC 6.1.1.21). Catalysed by histidyl-tRNA synthetase: hisS (FrondiHNR_04780).
L-Isoleucine => L-Isoleucyl-tRNA(Ile). ATP + L-Isoleucine + tRNA(Ile) <=> AMP + Diphosphate + L-Isoleucyl-tRNA(Ile) (R03656, EC 6.1.1.5). Catalysed by isoleucyl-tRNA synthetase: ileS (FrondiHNR_07220).
L-Leucine => L-Leucyl-tRNA. ATP + L-Leucine + tRNA(Leu) <=> AMP + Diphosphate + L-Leucyl-tRNA (R03657, EC 6.1.1.4). Catalysed by leucyl-tRNA synthetase: leuS (FrondiHNR_07970).
L-Lysine => L-Lysyl-tRNA. ATP + L-Lysine + tRNA(Lys) <=> AMP + Diphosphate + L-Lysyl-tRNA (R03658, EC 6.1.1.6). Catalysed by lysyl-tRNA synthetase, class II: lysS (FrondiHNR_10125).
L-Methionine => L-Methionyl-tRNA. ATP + L-Methionine + tRNA(Met) <=> AMP + Diphosphate + L-Methionyl-tRNA (R03659, EC 6.1.1.10). Catalysed by methionyl-tRNA synthetase: metG (FrondiHNR_04860).
L-Methionyl-tRNA + 10-Formyltetrahydrofolate <=> Tetrahydrofolate + N-Formylmethionyl-tRNA (R03940, EC 2.1.2.9). Catalysed by methionyl-tRNA formyltransferase: fmt (FrondiHNR_07685).
L-Phenylalanine => L-Phenylalanyl-tRNA(Phe). ATP + L-Phenylalanine + tRNA(Phe) <=> AMP + Diphosphate + L-Phenylalanyl-tRNA(Phe) (R03660, EC 6.1.1.20). Catalysed by phenylalanyl-tRNA synthetase alpha chain: pheS (FrondiHNR_03165); phenylalanyl-tRNA synthetase beta chain: pheT (FrondiHNR_03170).
L-Proline => L-Prolyl-tRNA(Pro). ATP + L-Proline + tRNA(Pro) <=> AMP + Diphosphate + L-Prolyl-tRNA(Pro) (R03661, EC 6.1.1.15). Catalysed by prolyl-tRNA synthetase: FrondiHNR_03475.
L-Serine => L-Seryl-tRNA(Ser). ATP + L-Serine + tRNA(Ser) <=> AMP + Diphosphate + L-Seryl-tRNA(Ser) (R03662, EC 6.1.1.11). Catalysed by seryl-tRNA synthetase: serS (FrondiHNR_01060).
L-Threonine => L-Threonyl-tRNA(Thr). ATP + L-Threonine + tRNA(Thr) <=> AMP + Diphosphate + L-Threonyl-tRNA(Thr) (R03663, EC 6.1.1.3). Catalysed by threonyl-tRNA synthetase: thrS (FrondiHNR_07405).
L-Tryptophan => L-Tryptophanyl-tRNA(Trp). ATP + L-Tryptophan + tRNA(Trp) <=> AMP + Diphosphate + L-Tryptophanyl-tRNA(Trp) (R03664, EC 6.1.1.2). Catalysed by tryptophanyl-tRNA synthetase: trpS (FrondiHNR_11455).
L-Valine => L-Valyl-tRNA(Val). ATP + L-Valine + tRNA(Val) <=> AMP + Diphosphate + L-Valyl-tRNA(Val) (R03665, EC 6.1.1.9). Catalysed by valyl-tRNA synthetase: valS (FrondiHNR_07725).
L-Glutamate => L-Glutamyl-tRNA(Glu). tRNA(Glu) + L-Glutamate + ATP <=> L-Glutamyl-tRNA(Glu) + Diphosphate + AMP (R05578, EC 6.1.1.17). Catalysed by glutamyl-tRNA synthetase: gltX (FrondiHNR_02820).
L-Serine => L-Seryl-tRNA(Sec). ATP + L-Serine + tRNA(Sec) <=> AMP + Diphosphate + L-Seryl-tRNA(Sec) (R08218, EC 6.1.1.11). Catalysed by seryl-tRNA synthetase: serS.

[Other genes on the map]
FrondiHNR_10015: tRNA-Pro [K14232]
FrondiHNR_01585: tRNA-Tyr [K14236]
